Target: Arhgap33
Organism: Mus musculus (translated from human by orthology)
Identifier: Q80YF9
Protein name: Rho GTPase-activating protein 33

Regulation collected from pathway and interaction resources:
Fyn (Tyrosine-protein kinase Fyn) inhibits Arhgap33 [HPRD, HPRD-phos, Lit-BM-17, PhosphoSite, REACH, SIGNOR, iPTMnet; PMID 16777849]
Phosphorylation at Tyr430 by Fyn [SIGNOR; PMID 16777849]